Organism: Kribbella voronezhensis. Proteins placed by automatic annotation (unreviewed entries).

Sub-pathway: formate from pyruvate
Step 1 of 1: formate C-acetyltransferase (EC 2.3.1.54). Genes: EV138_1423 (A0A4R7T9L3)
  formate + acetyl-CoA = pyruvate + CoA [RHEA:11844]

Pathway: pyruvate fermentation (fermentation) in Kribbella voronezhensis.
